Organism: Magnolia biondii
Source: MapMan bin assignment (PLAZA 5.0)

Genes assigned to this bin (1):
- MBI19_g03677_MAGBIO

MapMan bin: Protein biosynthesis > organelle machinery > plastidial ribosome > large ribosomal subunit proteome > component psRPL24
Identifier: 17.7.2.1.22
Parent bin: Protein biosynthesis > organelle machinery > plastidial ribosome > large ribosomal subunit proteome
